Organism: Micromonospora sagamiensis. Proteins placed by automatic annotation (unreviewed entries).

Sub-pathway: L-threonine from L-aspartate
Step 1 of 5: aspartate kinase (EC 2.7.2.4). Genes: JD81_00107 (A0A562W940), JD81_01153 (A0A562WBM6)
  L-aspartate + ATP = 4-phospho-L-aspartate + ADP [RHEA:23776]
Step 2 of 5: aspartate-semialdehyde dehydrogenase (EC 1.2.1.11). Genes: asd (JD81_00108, A0A562W8U3), asd (JD81_01058, A0A562WBP5)
  L-aspartate 4-semialdehyde + phosphate + NADP(+) = 4-phospho-L-aspartate + NADPH + H(+) [RHEA:24284]
Step 3 of 5: homoserine dehydrogenase (EC 1.1.1.3). Genes: JD81_00941 (A0A562WBT0)
  L-homoserine + NAD(+) = L-aspartate 4-semialdehyde + NADH + H(+) [RHEA:15757]
  L-homoserine + NADP(+) = L-aspartate 4-semialdehyde + NADPH + H(+) [RHEA:15761]
Step 4 of 5: homoserine kinase (EC 2.7.1.39). Genes: thrB (JD81_00945, A0A562WBF4)
  L-homoserine + ATP = O-phospho-L-homoserine + ADP + H(+) [RHEA:13985]
Step 5 of 5: threonine synthase (EC 4.2.3.1). Genes: JD81_00942 (A0A562WB33)
  O-phospho-L-homoserine + H2O = L-threonine + phosphate [RHEA:10840]

Pathway: L-threonine biosynthesis (amino-acid biosynthesis) in Micromonospora sagamiensis.
